Pathway: Aminoacyl-tRNA biosynthesis - Brassica napus (rape)
KEGG pathway bna00970
Organism: Brassica napus (rape) (Eukaryotes > Plants > Eudicots > Mustard family)
The steps and any description are KEGG's general ones. This genome's genes are matched to them by orthology.
Class: Genetic Information Processing > Translation

Reactions
L-Tyrosine => L-Tyrosyl-tRNA(Tyr). ATP + L-Tyrosine + tRNA(Tyr) <=> AMP + Diphosphate + L-Tyrosyl-tRNA(Tyr) (R02918, EC 6.1.1.1). Catalysed by tyrosyl-tRNA synthetase: 106358059, 106360051, 106438948, 106381651, 106387281, 106396472, 106366816, 125583340.
L-Alanine => L-Alanyl-tRNA. ATP + L-Alanine + tRNA(Ala) <=> AMP + Diphosphate + L-Alanyl-tRNA (R03038, EC 6.1.1.7). Catalysed by alanyl-tRNA synthetase: 106346164, 106439042, 106410267, 106380899, 106384569, 106405624.
L-Arginine => L-Arginyl-tRNA(Arg). ATP + L-Arginine + tRNA(Arg) <=> AMP + Diphosphate + L-Arginyl-tRNA(Arg) (R03646, EC 6.1.1.19). Catalysed by arginyl-tRNA synthetase: 106361347, 106440880, 106444245, 106401637, 106411344.
L-Asparagine => L-Asparaginyl-tRNA(Asn). ATP + L-Asparagine + tRNA(Asn) <=> AMP + Diphosphate + L-Asparaginyl-tRNA(Asn) (R03648, EC 6.1.1.22). Catalysed by asparaginyl-tRNA synthetase: 106360712, 106371467, 106452923, 106432830, 106436903, 106425466, 106381481, 106388904, 106389006, 106400568, 106387453, 106436294.
L-Asparaginyl-tRNA(Asn) => L-Aspartyl-tRNA(Asn). L-Asparaginyl-tRNA(Asn) + L-Glutamate + Orthophosphate + ADP <=> L-Aspartyl-tRNA(Asn) + L-Glutamine + ATP + H2O (R04212, EC 6.3.5.6). Catalysed by aspartyl-tRNA(Asn)/glutamyl-tRNA(Gln) amidotransferase subunit A: 106418439, 106437952; aspartyl-tRNA(Asn)/glutamyl-tRNA(Gln) amidotransferase subunit B: 106415176, 125607045; aspartyl-tRNA(Asn)/glutamyl-tRNA(Gln) amidotransferase subunit C: 106359790, 106423409, 106434030, 106411007.
L-Cysteine => L-Cysteinyl-tRNA(Cys). ATP + L-Cysteine + tRNA(Cys) <=> AMP + Diphosphate + L-Cysteinyl-tRNA(Cys) (R03650, EC 6.1.1.16). Catalysed by cysteinyl-tRNA synthetase: 106352661, 106445932, 106433740, 106451381, 106382473, 106410917, 111212717, 111211565, 125585352.
L-Glutamine => Glutaminyl-tRNA. ATP + L-Glutamine + tRNA(Gln) <=> AMP + Diphosphate + Glutaminyl-tRNA (R03652, EC 6.1.1.18). Catalysed by glutaminyl-tRNA synthetase: 106367477, 106401525.
Glutaminyl-tRNA => L-Glutamyl-tRNA(Gln). Glutaminyl-tRNA + L-Glutamate + Orthophosphate + ADP <=> L-Glutamyl-tRNA(Gln) + L-Glutamine + ATP + H2O (R03905, EC 6.3.5.7). Catalysed by aspartyl-tRNA(Asn)/glutamyl-tRNA(Gln) amidotransferase subunit A: 106418439, 106437952; aspartyl-tRNA(Asn)/glutamyl-tRNA(Gln) amidotransferase subunit B: 106415176, 125607045; aspartyl-tRNA(Asn)/glutamyl-tRNA(Gln) amidotransferase subunit C: 106359790, 106423409, 106434030, 106411007.
Glycine => Glycyl-tRNA(Gly). ATP + Glycine + tRNA(Gly) <=> AMP + Diphosphate + Glycyl-tRNA(Gly) (R03654, EC 6.1.1.14). Catalysed by glycyl-tRNA synthetase: 106357830, 106367376, 106421819, 111206420; glycyl-tRNA synthetase: 106353665, 106405545.
L-Histidine => L-Histidyl-tRNA(His). ATP + L-Histidine + tRNA(His) <=> AMP + Diphosphate + L-Histidyl-tRNA(His) (R03655, EC 6.1.1.21). Catalysed by histidyl-tRNA synthetase: 106361555, 106438950, 106387290, 106389754, 125576102, 125606966.
L-Isoleucine => L-Isoleucyl-tRNA(Ile). ATP + L-Isoleucine + tRNA(Ile) <=> AMP + Diphosphate + L-Isoleucyl-tRNA(Ile) (R03656, EC 6.1.1.5). Catalysed by isoleucyl-tRNA synthetase: 106348882, 106347630, 106358007, 106446320, 106390566, 106403160, 106410416, 106442768, 125575491.
L-Leucine => L-Leucyl-tRNA. ATP + L-Leucine + tRNA(Leu) <=> AMP + Diphosphate + L-Leucyl-tRNA (R03657, EC 6.1.1.4). Catalysed by leucyl-tRNA synthetase: 106438761, 106400482, 106420086, 106417702, 111204472.
L-Lysine => L-Lysyl-tRNA. ATP + L-Lysine + tRNA(Lys) <=> AMP + Diphosphate + L-Lysyl-tRNA (R03658, EC 6.1.1.6). Catalysed by lysyl-tRNA synthetase, class II: 106349354, 106351199, 106353060, 106440598, 106452279, 106388626, 106419210.
L-Methionine => L-Methionyl-tRNA. ATP + L-Methionine + tRNA(Met) <=> AMP + Diphosphate + L-Methionyl-tRNA (R03659, EC 6.1.1.10). Catalysed by methionyl-tRNA synthetase: 106399721, 106430122, 106426996, 106414261, 111212405, 106449218.
L-Methionyl-tRNA + 10-Formyltetrahydrofolate <=> Tetrahydrofolate + N-Formylmethionyl-tRNA (R03940, EC 2.1.2.9). Catalysed by methionyl-tRNA formyltransferase: 106348574, 106353887.
L-Phenylalanine => L-Phenylalanyl-tRNA(Phe). ATP + L-Phenylalanine + tRNA(Phe) <=> AMP + Diphosphate + L-Phenylalanyl-tRNA(Phe) (R03660, EC 6.1.1.20). Catalysed by phenylalanyl-tRNA synthetase alpha chain: 106353202, 106365964, 106368259, 106446377, 106406455, 106420610, 106415123, 111206753, 111197952; phenylalanyl-tRNA synthetase beta chain: 106424758, 106372194.
L-Proline => L-Prolyl-tRNA(Pro). ATP + L-Proline + tRNA(Pro) <=> AMP + Diphosphate + L-Prolyl-tRNA(Pro) (R03661, EC 6.1.1.15). Catalysed by prolyl-tRNA synthetase: 106353307, 106356872, 106368510, 106449518, 106452003, 106382008, 106391433, 106418152, 111211376, 111198272, 106448235.
L-Serine => L-Seryl-tRNA(Ser). ATP + L-Serine + tRNA(Ser) <=> AMP + Diphosphate + L-Seryl-tRNA(Ser) (R03662, EC 6.1.1.11). Catalysed by seryl-tRNA synthetase: 106348674, 106362173, 106436589, 106359044, 106413865, 106409750, 106412010, 106415337, 111199959, 125580790.
L-Threonine => L-Threonyl-tRNA(Thr). ATP + L-Threonine + tRNA(Thr) <=> AMP + Diphosphate + L-Threonyl-tRNA(Thr) (R03663, EC 6.1.1.3). Catalysed by threonyl-tRNA synthetase: 106348710, 106365869, 106365332, 106439803, 106440346, 106396274, 111204593.
L-Tryptophan => L-Tryptophanyl-tRNA(Trp). ATP + L-Tryptophan + tRNA(Trp) <=> AMP + Diphosphate + L-Tryptophanyl-tRNA(Trp) (R03664, EC 6.1.1.2). Catalysed by tryptophanyl-tRNA synthetase: 106365663, 106438983, 106445274, 106441506, 106446803, 106447633, 106447892, 106437554, 106384608, 106390850, 106397343.
L-Valine => L-Valyl-tRNA(Val). ATP + L-Valine + tRNA(Val) <=> AMP + Diphosphate + L-Valyl-tRNA(Val) (R03665, EC 6.1.1.9). Catalysed by valyl-tRNA synthetase: 106346598, 106359273, 106432392, 106371987, 106382323, 106387684, 106401220, 106415327, 111203780.
L-Aspartate => L-Aspartyl-tRNA(Asp). tRNA(Asp) + L-Aspartate + ATP <=> L-Aspartyl-tRNA(Asp) + Diphosphate + AMP (R05577, EC 6.1.1.12). Catalysed by aspartyl-tRNA synthetase: 106361090, 106438552, 106406806, 106354453; aspartyl-tRNA synthetase: 106398818, 106375504, 106376708, 106376711, 106407160, 106383936, 106452797, 106354716, 125586945.
L-Glutamate => L-Glutamyl-tRNA(Glu). tRNA(Glu) + L-Glutamate + ATP <=> L-Glutamyl-tRNA(Glu) + Diphosphate + AMP (R05578, EC 6.1.1.17). Catalysed by glutamyl-tRNA synthetase: 106444913, 106428304, 111198215, 106365875, 106347903, 106347958, 106382542, 106382661, 106440352.
L-Serine => L-Seryl-tRNA(Sec). ATP + L-Serine + tRNA(Sec) <=> AMP + Diphosphate + L-Seryl-tRNA(Sec) (R08218, EC 6.1.1.11). Catalysed by seryl-tRNA synthetase: 106348674, 106362173, 106436589, 106359044, 106413865, 106409750, 106412010, 106415337, 111199959, 125580790.

Other genes on the map
trnA (11541998): tRNA-Ala [K14218]
trnA (11542017): tRNA-Ala [K14218]
trnR (11542051): tRNA-Arg [K14219]
trnR (11542023): tRNA-Arg [K14219]
trnR (11542014): tRNA-Arg [K14219]
trnN (4237962): tRNA-Asn [K14220]
trnN (11542075): tRNA-Asn [K14220]
trnN (11542022): tRNA-Ser [K14220]
trnD (11542007): tRNA-Asp [K14221]
trnD (4237956): tRNA-Asp [K14221]
trnC (4237955): tRNA-Cys [K14222]
trnC (11542002): tRNA-Cys [K14222]
trnQ (11542103): tRNA-Gln [K14223]
trnQ (4237964): tRNA-Gln [K14223]
trnE (4237957): tRNA-Glu [K14224]
trnE (11542041): tRNA-Glu [K14224]
trnG (11542082): tRNA-Gly [K14225]
trnG (11542085): tRNA-Gly [K14225]
trnG (4237972): tRNA-Gly [K14225]
trnH (11542061): tRNA-His [K14226]
trnH (4237958): tRNA-His [K14226]
trnI (11542045): tRNA-Ile [K14227]
trnI (11542098): tRNA-Ile [K14227]
trnL (11542084): tRNA-Leu [K14228]
trnL (11542049): tRNA-Leu [K14228]
trnL (11542060): tRNA-Leu [K14228]
trnL (11542057): tRNA-Leu [K14228]
trnK (4237960): tRNA-Lys [K14229]
trnK (11542101): tRNA-Lys [K14229]
trnfM (11542097): tRNA-Met [K14230]
trnI (11542052): tRNA-Ile [K14230]
trnI (11542102): tRNA-Ile [K14230]
trnM (11542050): tRNA-Met [K14230]
trnM (4237961): tRNA-Met [K14230]
trnfM (4237971): tRNA-Met [K14230]
trnI (4237959): tRNA-Ile [K14230]
trnF (11542044): tRNA-Phe [K14231]
trnP (4237963): tRNA-Pro [K14232]
trnP (11541987): tRNA-Pro [K14232]
trnS (4237965): tRNA-Ser [K14233]
trnS (11541978): tRNA-Ser [K14233]
trnS (4237967): tRNA-Ser [K14233]
trnS (11542043): tRNA-Ser [K14233]
trnS (4237966): tRNA-Ser [K14233]
trnS (11542093): tRNA-Ser [K14233]
trnT (11542040): tRNA-Thr [K14234]
trnT (11542070): tRNA-Thr [K14234]
trnW (11541986): tRNA-Trp [K14235]
trnW (4237968): tRNA-Trp [K14235]
trnY (11542048): tRNA-Tyr [K14236]
trnY (4237969): tRNA-Tyr [K14236]
trnV (11542033): tRNA-Val [K14237]
trnV (11542108): tRNA-Val [K14237]
trnV (11542071): tRNA-Val [K14237]

Compounds on the reference map, across all species
L-Glutamate; Glycine; L-Alanine; L-Lysine; L-Aspartate; L-Arginine; L-Glutamine; L-Serine; L-Methionine; L-Tryptophan; L-Phenylalanine; L-Tyrosine; L-Cysteine; Tetrahydrofolate; L-Leucine; L-Histidine; L-Proline; L-Asparagine; L-Valine; L-Threonine; 10-Formyltetrahydrofolate; L-Isoleucine; L-Alanyl-tRNA; O-Phospho-L-serine; L-Lysyl-tRNA; L-Leucyl-tRNA; L-Arginyl-tRNA(Arg); Glutaminyl-tRNA; Glycyl-tRNA(Gly); L-Methionyl-tRNA; L-Seryl-tRNA(Ser); L-Valyl-tRNA(Val); L-Prolyl-tRNA(Pro); L-Tyrosyl-tRNA(Tyr); L-Aspartyl-tRNA(Asp); L-Glutamyl-tRNA(Glu); L-Histidyl-tRNA(His); L-Threonyl-tRNA(Thr); L-Cysteinyl-tRNA(Cys); L-Isoleucyl-tRNA(Ile); N-Formylmethionyl-tRNA; L-Asparaginyl-tRNA(Asn); L-Phenylalanyl-tRNA(Phe); L-Tryptophanyl-tRNA(Trp); L-Glutamyl-tRNA(Gln); L-Aspartyl-tRNA(Asn); L-Seryl-tRNA(Sec); L-Selenocysteinyl-tRNA(Sec); L-Pyrrolysine; O-Phosphoseryl-tRNA(Sec); O-Phosphoseryl-tRNA(Cys); L-Pyrrolysyl-tRNA(Pyl)

Related pathways
Alanine, aspartate and glutamate metabolism; Glycine, serine and threonine metabolism; Cysteine and methionine metabolism; Valine, leucine and isoleucine biosynthesis; Lysine biosynthesis; Arginine and proline metabolism; Histidine metabolism; Tryptophan metabolism; Phenylalanine, tyrosine and tryptophan biosynthesis
